Organism: Algoriphagus halophilus. Proteins placed by automatic annotation (unreviewed entries).

Sub-pathway: pyridoxal 5'-phosphate from pyridoxine 5'-phosphate
Step 1 of 1: pyridoxal 5'-phosphate synthase (EC 1.4.3.5). Genes: pdxH (SAMN05444394_1363, A0A1N6DT34)
  pyridoxine 5'-phosphate + O2 = pyridoxal 5'-phosphate + H2O2 [RHEA:15149]
  pyridoxamine 5'-phosphate + O2 + H2O = pyridoxal 5'-phosphate + H2O2 + NH4(+) [RHEA:15817]

Pathway: pyridoxal 5'-phosphate salvage (cofactor metabolism) in Algoriphagus halophilus.
